MapMan bin: Vesicle trafficking > post-Golgi trafficking > vesicle tethering > RAB-GTPase membrane association > RAB-GDI displacement factor (GDF) activities > B-G-class Rab-GDF protein
Species: Helianthus annuus
Database: MapMan bin assignment (PLAZA 5.0)
Identifier: 22.3.4.4.3.2
Parent bin: Vesicle trafficking > post-Golgi trafficking > vesicle tethering > RAB-GTPase membrane association > RAB-GDI displacement factor (GDF) activities

Genes assigned to this bin (14):
HanXRQChr15g0468841 HanXRQChr09g0276401 HanXRQChr13g0412631 HanXRQChr05g0152091 HanXRQChr10g0313111 HanXRQChr01g0012191 HanXRQChr06g0173231 HanXRQChr03g0092481 HanXRQChr12g0360641 HanXRQChr09g0252741 HanXRQChr01g0016421 HanXRQChr08g0228651 HanXRQChr17g0537421 HanXRQChr11g0346931
